Oxidative Phosphorylation in Clostridium cellulolyticum H10 H10 ATCC 35319
Subsystem of EMBL GEMs Clostridium cellulolyticum H10 H10 ATCC 35319, a genome-scale metabolic model of Clostridium cellulolyticum H10 H10 ATCC 35319. It holds 7 reactions and 7 genes.
The model file names no subsystems; reactions are grouped by the subsystem or pathway that their identifiers have in BiGG, VMH, KEGG or MetaCyc, so a group may be only a fragment of its pathway.

1. Calcium transport via ABC system (CA2abc), EC 3.6.3.8
   ATP [cytosol] + H2O [cytosol] + Calcium [extracellular space] => ADP [cytosol] + Calcium [cytosol] + H+ [cytosol] + Phosphate [cytosol]
   Genes: WP_015925883.1

2. L-Lactate dehydrogenase (ubiquinone) (L_LACD2), EC 1.1.2.3
   L-Lactate + Ubiquinone-8 => Pyruvate + Ubiquinol-8  (cytosol)
   Genes: WP_015925772.1

3. L-Lactate dehydrogenase (menaquinone) (L_LACD3), EC 1.1.2.3
   L-Lactate + Menaquinone 8 => Menaquinol 8 + Pyruvate  (cytosol)
   Genes: WP_015925772.1

4. NADH dehydrogenase (menaquinone-8 & 0 protons) (NADH10)
   H+ + Menaquinone 8 + NADH => Menaquinol 8 + NAD+  (cytosol)
   Genes: WP_015924103.1

5. NADPH Quinone Reductase (Menaquinone-8) (NADPHQR3)
   H+ + Menaquinone 8 + NADPH => Menaquinol 8 + NADP+  (cytosol)
   Genes: WP_015924103.1

6. NAD transhydrogenase (NADTRHD), EC 1.6.1.3
   NAD+ + NADPH => NADH + NADP+  (cytosol)
   Genes: WP_015924470.1

7. Thioredoxin reductase (NADPH) (TRDR), EC 1.8.1.9
   H+ + NADPH + Oxidized thioredoxin => NADP+ + Reduced thioredoxin  (cytosol)
   Genes: WP_015924462.1 or WP_015924471.1 or WP_015925245.1

Genes: WP_015925883.1, WP_015925772.1, WP_015924103.1, WP_015924470.1, WP_015924462.1, WP_015924471.1, WP_015925245.1